Cyanoamino acid metabolism - Candidatus Nitronauta litoralis
KEGG pathway nli00460
Organism: Candidatus Nitronauta litoralis (Prokaryotes > Bacteria > Nitrospinota > Nitronauta)
Derived from the reference map by orthology, which does not show that the pathway is active here.
Only part of this genome's gene assignments is listed here.
Class: Metabolism > Metabolism of other amino acids

[Reactions]
  L-Asparagine => L-Aspartate. L-Asparagine + H2O <=> L-Aspartate + Ammonia (R00485, EC 3.5.1.1). Catalysed by L-asparaginase / beta-aspartyl-peptidase: G3M70_06605.
  3-Cyano-L-alanine => gamma-Glutamyl-beta-cyanoalanine. 3-Cyano-L-alanine + L-Glutamate <=> gamma-Glutamyl-beta-cyanoalanine + H2O (R03970, EC 2.3.2.2). Catalysed by gamma-glutamyltranspeptidase / glutathione hydrolase: G3M70_01235.
  3-Aminopropiononitrile => gamma-Glutamyl-beta-aminopropiononitrile. 3-Aminopropiononitrile + L-Glutamate <=> gamma-Glutamyl-beta-aminopropiononitrile + H2O (R03971, EC 2.3.2.2). Catalysed by gamma-glutamyltranspeptidase / glutathione hydrolase: G3M70_01235.
  Glycine <=> L-Serine. 5,10-Methylenetetrahydrofolate + Glycine + H2O <=> Tetrahydrofolate + L-Serine (R00945, EC 2.1.2.1). Catalysed by glycine hydroxymethyltransferase: G3M70_16550.
